Quorum sensing - Pedobacter heparinus
KEGG pathway phe02024
Organism: Pedobacter heparinus (Prokaryotes > Bacteria > Bacteroidota > Pedobacter)
Genes are placed on KEGG's reference pathway by orthology. The organism may not use every step.
Class: Cellular Processes > Cellular community - prokaryotes

Quorum sensing (QS) is a regulatory system that allows bacteria to share information about cell density and adjust gene expression accordingly. All QS bacteria produce and release chemical signal molecules called autoinducers (AIs) that increase in concentration as a function of cell density. The most commonly studied AIs belong to one of the following three categories: acylated homoserine lactones, also referred to as AI-1, used by Gram-negative bacteria; peptide signals, used by Gram-positive bacteria; and AI-2, used by both Gram-negative and Gram-positive bacteria. QS can be divided into at least 4 steps: production of AIs by the bacterial cell; release of AIs, either actively or passively, into the surrounding environment; recognition of AIs by specific receptors; and leading to changes in gene regulation once they exceed a threshold concentration. The processes controlled by QS include virulence, competence, conjugation, antibiotic production, motility, sporulation, and biofilm formation.

Genes
Phep_4170: Anthranilate synthase [K01657; EC 4.1.3.27]
Phep_4169: glutamine amidotransferase of anthranilate synthase [K01658; EC 4.1.3.27]
Phep_1039: Fibronectin type III domain protein [K20276]
Phep_0242: PKD domain containing protein [K20276]
Phep_2593: conserved repeat domain protein [K20276]
Phep_3746: Ig family protein [K20276]
Phep_3732: AMP-dependent synthetase and ligase [K01897; EC 6.2.1.3]
Phep_1560: AMP-dependent synthetase and ligase [K01897; EC 6.2.1.3]
Phep_1849: cyclic nucleotide-binding [K10914]
Phep_2177: riboflavin biosynthesis protein RibD [K11752; EC 3.5.4.26, 1.1.1.193]
Phep_1249: RND efflux system, outer membrane lipoprotein, NodT family [K18139]
Phep_1186: RND efflux system, outer membrane lipoprotein, NodT family [K18139]
Phep_2257: RND efflux system, outer membrane lipoprotein, NodT family [K18139]
Phep_2951: RND efflux system, outer membrane lipoprotein, NodT family [K18139]
Phep_3347: ABC-type bacteriocin transporter [K20344]
Phep_3346: secretion protein HlyD family protein [K20345]
Phep_3535: extracellular solute-binding protein family 5 [K02035]
Phep_3660: binding-protein-dependent transport systems inner membrane component [K02033]
Phep_0403: binding-protein-dependent transport systems inner membrane component [K02034]
Phep_1631: ABC transporter related [K02031]
Phep_2587: 60 kDa inner membrane insertion protein [K03217]
Phep_1420: protein-export membrane protein SecD [K12257]
Phep_0843: preprotein translocase, SecE subunit [K03073]
Phep_0245: preprotein translocase, SecG subunit [K03075]
Phep_0622: preprotein translocase, SecY subunit [K03076]
Phep_1403: preprotein translocase, YajC subunit [K03210]
Phep_0271: preprotein translocase, SecA subunit [K03070; EC 7.4.2.8]
Phep_3524: signal recognition particle-docking protein FtsY [K03110]
Phep_0067: signal recognition particle protein [K03106; EC 3.6.5.4]
Phep_1179: phospholipase C, phosphocholine-specific [K01114; EC 3.1.4.3]
Phep_0454: phospholipase C, phosphocholine-specific [K01114; EC 3.1.4.3]
Phep_2716: phospholipase C, phosphocholine-specific [K01114; EC 3.1.4.3]
Phep_0556: Lantibiotic dehydratase domain protein [K20483; EC 3.13.2.4]
Phep_0555: Lanthionine synthetase C family protein [K20484; EC 3.13.2.4]
